Oxidative phosphorylation in Neisseria shayeganii 871

Class: Energy metabolism. Proteins placed by automatic annotation (unreviewed entries).

Member: cytochrome-c oxidase (EC 7.1.1.9). Genes: ccoN (HMPREF9371_2167, G4CKM7)
  4 Fe(II)-[cytochrome c] + O2 + 8 H(+)(in) = 4 Fe(III)-[cytochrome c] + 2 H2O + 4 H(+)(out) [RHEA:11436]
Other members. Genes: ccoP (HMPREF9371_2164, G4CKM4)
